# Dcaf15
Organism: Mus musculus (translated from human by orthology)
Identifier: Q6PFH3
Protein name: DDB1- and CUL4-associated factor 15

Regulation collected from pathway and interaction resources:
1. Binding partners, no direction known: Ddb1 [BioGRID, HINT; PMID 33168788, 16949367, 31686031, 31693911, 31819272, 33961781, 35271311]